Organism: Leptospira johnsonii. Proteins placed by automatic annotation (unreviewed entries).

Sub-pathway: D-glyceraldehyde 3-phosphate and glycerone phosphate from D-glucose
Step 2 of 4: glucose-6-phosphate isomerase (EC 5.3.1.9). Genes: pgi (LPTSP1_21800, A0A2P2D3F0)
  alpha-D-glucose 6-phosphate = beta-D-fructose 6-phosphate [RHEA:11816]
Step 3 of 4: 6-phosphofructokinase (EC 2.7.1.11); diphosphate--fructose-6-phosphate 1-phosphotransferase (EC 2.7.1.90). Genes: pfkA (LPTSP1_35300, A0A2P2D7B5)
  beta-D-fructose 6-phosphate + ATP = beta-D-fructose 1,6-bisphosphate + ADP + H(+) [RHEA:16109]
  beta-D-fructose 6-phosphate + diphosphate = beta-D-fructose 1,6-bisphosphate + phosphate + H(+) [RHEA:13613]

Sub-pathway: D-glyceraldehyde 3-phosphate from glycerone phosphate
Step 1 of 1: triose-phosphate isomerase (EC 5.3.1.1). Genes: tpiA (LPTSP1_09760, A0A2P2D022)
  D-glyceraldehyde 3-phosphate = dihydroxyacetone phosphate [RHEA:18585]

Sub-pathway: pyruvate from D-glyceraldehyde 3-phosphate
Step 2 of 5: phosphoglycerate kinase (EC 2.7.2.3). Genes: pgk (LPTSP1_09750, A0A2P2D012)
  (2R)-3-phosphoglycerate + ATP = (2R)-3-phospho-glyceroyl phosphate + ADP [RHEA:14801]
Step 3 of 5: phosphoglycerate mutase (2,3-diphosphoglycerate-dependent) (EC 5.4.2.11); phosphoglycerate mutase (2,3-diphosphoglycerate-independent) (EC 5.4.2.12). Genes: gpmI (LPTSP1_30510, A0A2P2D5X3)
  (2R)-2-phosphoglycerate = (2R)-3-phosphoglycerate [RHEA:15901]
Step 4 of 5: phosphopyruvate hydratase (EC 4.2.1.11). Genes: eno (LPTSP1_03890, A0A2P2CYE3)
  (2R)-2-phosphoglycerate = phosphoenolpyruvate + H2O [RHEA:10164]
Step 5 of 5: pyruvate kinase (EC 2.7.1.40). Genes: pykA (LPTSP1_11770, A0A2P2D0K7), pykF (LPTSP1_34330, A0A2P2D720)
  pyruvate + ATP = phosphoenolpyruvate + ADP + H(+) [RHEA:18157]

Pathway: glycolysis (carbohydrate degradation) in Leptospira johnsonii.
